Organism: Truepera radiovictrix DSM 17093. Proteins placed by automatic annotation (unreviewed entries).

Sub-pathway: L-glutamate 5-semialdehyde from L-glutamate
Step 1 of 2: glutamate 5-kinase (EC 2.7.2.11). Genes: proB (Trad_0328, D7CRH7)
  L-glutamate + ATP = L-glutamyl 5-phosphate + ADP [RHEA:14877]
Step 2 of 2: glutamate-5-semialdehyde dehydrogenase (EC 1.2.1.41). Genes: proA (Trad_1371, D7CWY5)
  L-glutamate 5-semialdehyde + phosphate + NADP(+) = L-glutamyl 5-phosphate + NADPH + H(+) [RHEA:19541]

Sub-pathway: L-proline from L-glutamate 5-semialdehyde
Step 1 of 1: pyrroline-5-carboxylate reductase (EC 1.5.1.2). Genes: proC (Trad_1764, D7CQ98)
  L-proline + NAD(+) = (S)-1-pyrroline-5-carboxylate + NADH + 2 H(+) [RHEA:14105]
  L-proline + NADP(+) = (S)-1-pyrroline-5-carboxylate + NADPH + 2 H(+) [RHEA:14109]

Pathway: L-proline biosynthesis (amino-acid biosynthesis) in Truepera radiovictrix DSM 17093.
